Organism: Alloyangia pacifica. Proteins placed by automatic annotation (unreviewed entries).

Sub-pathway: isocitrate from oxaloacetate
Step 1 of 2: citrate synthase (unknown stereospecificity) (EC 2.3.3.16); citrate (Si)-synthase (EC 2.3.3.1). Genes: SAMN04488050_101475 (A0A1I6PDZ8)
  oxaloacetate + acetyl-CoA + H2O = citrate + CoA + H(+) [RHEA:16845]
Step 2 of 2: aconitate hydratase (EC 4.2.1.3). Genes: SAMN04488050_11866 (A0A1I6WD80)
  citrate = D-threo-isocitrate [RHEA:10336]
Step 2 of 2: aconitate hydratase (EC 4.2.1.3); 2-methylisocitrate dehydratase (EC 4.2.1.99). Genes: SAMN04488050_101431 (A0A1I6PBN0)
  citrate = D-threo-isocitrate [RHEA:10336]
  (2S,3R)-3-hydroxybutane-1,2,3-tricarboxylate = 2-methyl-cis-aconitate + H2O [RHEA:17941]

Sub-pathway: succinate from succinyl-CoA (ligase route)
Step 1 of 1: succinate--CoA ligase (ADP-forming) (EC 6.2.1.5); succinate--CoA ligase (GDP-forming) (EC 6.2.1.4). Genes: sucD (SAMN04488050_106252, A0A1I6TPH2)
  succinate + ATP + CoA = succinyl-CoA + ADP + phosphate [RHEA:17661]
  GTP + succinate + CoA = succinyl-CoA + GDP + phosphate [RHEA:22120]
Step 1 of 1: succinate--CoA ligase (ADP-forming) (EC 6.2.1.5); succinate--CoA ligase (GDP-forming) (EC 6.2.1.4); malate--CoA ligase (EC 6.2.1.9). Genes: sucC (SAMN04488050_106251, A0A1I6TPH6)
  succinate + ATP + CoA = succinyl-CoA + ADP + phosphate [RHEA:17661]
  GTP + succinate + CoA = succinyl-CoA + GDP + phosphate [RHEA:22120]
  (S)-malate + ATP + CoA = (S)-malyl-CoA + ADP + phosphate [RHEA:26193]

Sub-pathway: fumarate from succinate (eukaryal route)
Step 1 of 1: succinate dehydrogenase (EC 1.3.5.1). Genes: SAMN04488050_106236 (A0A1I6TP39), SAMN04488050_106238 (A0A1I6TP59)
  a quinone + succinate = fumarate + a quinol [RHEA:40523]

Sub-pathway: (S)-malate from fumarate
Step 1 of 1: fumarate hydratase (EC 4.2.1.2). Genes: fumC (SAMN04488050_101442, A0A1I6PCC9)
  (S)-malate = fumarate + H2O [RHEA:12460]

Not placed at a step:
Other members. Genes: SAMN04488050_101474 (A0A1I6PDY0), SAMN04488050_106239 (A0A1I6TP05)

Pathway: tricarboxylic acid cycle (carbohydrate metabolism) in Alloyangia pacifica.
